Organism: Hordeum vulgare
Source: MapMan bin assignment (PLAZA 5.0)

Genes assigned to this bin (1):
- Horvu_MOREX_2H01G456200

MapMan bin: RNA processing > organelle machinery > RNA modification > C-to-U RNA editing > PPR-type RNA editing factor activities > RNA editing factor (SLO2)
Identifier: 16.11.3.3.4.2
Parent bin: RNA processing > organelle machinery > RNA modification > C-to-U RNA editing > PPR-type RNA editing factor activities
